# Lipid metabolism > lipid trafficking > endoplasmic reticulum-plastid lipid transfer > TGD lipid importer complex > ATPase component TGD3

Organism: Lotus japonicus
Source: MapMan bin assignment (MapMan store resource 543)

Genes assigned to this bin (1):
- lotjagi1g1v0483800

Identifier: 5.7.3.2.3
Parent bin: Lipid metabolism > lipid trafficking > endoplasmic reticulum-plastid lipid transfer > TGD lipid importer complex
